MapMan bin: Protein modification > phosphorylation > protein kinase (BUD32)
Species: Solanum lycopersicum
Database: MapMan bin assignment (PLAZA 5.0)
Identifier: 18.4.9
Parent bin: Protein modification > phosphorylation

Genes assigned to this bin (2):
- LOC101262835 (uncharacterized LOC101262835)
- LOC101255414 (probable serine/threonine-protein kinase BUD32 homolog)
